Organism: Mus musculus
Source: Rat Genome Database Pathway Ontology annotations
Evidence codes: ISO sequence orthology

Genes annotated directly (4):
- F2 (coagulation factor II): ISO PMID:27126649
- F2r (coagulation factor II thrombin receptor): ISO PMID:23809128; ISO PMID:27126649
- Proc (protein C): ISO PMID:23809128
- Procr (protein C receptor, endothelial): ISO PMID:23809128

Pathway: protease mediated signaling via protease-activated receptor 1
Protease-activated receptor 1 (PAR1/F2R) is primarily a target of coagulation factor 2, thrombin, but other proteases can prompt or disarm it. PAR1 signaling plays many roles in the immune, cardiovascular and nervous system.
Identifier: PW:0002607
Parent terms: is a protease mediated signaling pathway
